One subsystem of EMBL GEMs Legionella anisa FDAARGOS 200, a genome-scale metabolic model of Legionella anisa FDAARGOS 200: 29 reactions and 22 genes.
The model file names no subsystems; reactions are grouped by the subsystem or pathway that their identifiers have in BiGG, VMH, KEGG or MetaCyc, so a group may be only a fragment of its pathway.

1. L-alanyl-gamma-glutamate epimerase, EC 5.1.1.20
   L-alanine-D-glutamate <=> L-alanine-L-glutamate  (cytosol)
   Genes: DLD14_RS05005 [WP_019234130_1]

2. L-alanyl-gamma-L-glutamate peptidase, EC 3.4.13.18
   L-alanine-L-glutamate + H2O => L-Alanine + L-Glutamate  (cytosol)

3. Murein D,D-endopeptidase (murein5px4p) (periplasm)
   H2O + Two disacharide linked murein units, pentapeptide crosslinked tetrapeptide (A2pm->D-ala) (middle of chain) => Two linked disacharide pentapeptide and tetrapeptide murein units (uncrosslinked, middle of chain)  (periplasm)
   Genes: WP_040522029.1 or dacB [WP_040522220_1]

4. Murein D,D-endopeptidase (murein4px4px4p) (periplasm)
   H2O + Three disacharide linked murein units (tetrapeptide crosslinked tetrapeptide (A2pm->D-ala) & tetrapeptide corsslinked tetrapeptide (A2pm->D-ala)) (middle of chain) => Three disacharide linked murein units (tetrapeptide crosslinked tetrapeptide (A2pm->D-ala), one uncrosslinked tetrapaptide) (middle of chain)  (periplasm)
   Genes: WP_040522029.1 or dacB [WP_040522220_1]

5. Murein lytic transglycosylase (murein4px4p4p) (periplasm)
   Three disacharide linked murein units (tetrapeptide crosslinked tetrapeptide (A2pm->D-ala), one uncrosslinked tetrapaptide) (middle of chain) => N-Acetyl-D-glucosamine(anhydrous)N-Acetylmuramyl-tetrapeptide + Two disacharide linked murein units, tetrapeptide corsslinked tetrapeptide (A2pm->D-ala) (middle of chain)  (periplasm)
   Genes: mltB [WP_019232019_1] or DLD14_RS09425 [WP_040522297_1] or mltA [WP_040522430_1] or DLD14_RS05545 [WP_040523102_1]

6. N-Acetyl-D-glucosamine(anhydrous)N-Acetylmuramyl-tetrapeptide amidase (periplasm)
   N-Acetyl-D-glucosamine(anhydrous)N-Acetylmuramyl-tetrapeptide + H2O => L-alanine-D-glutamate-meso-2,6-diaminoheptanedioate-D-alanine + N-Acetyl-D-glucosamine(anhydrous)N-Acetylmuramic acid  (periplasm)
   Genes: WP_058388469.1

7. GlcNAc-anhMurNAc transport in via proton symport (periplasm)
   N-Acetyl-D-glucosamine(anhydrous)N-Acetylmuramic acid [periplasm] + H+ [periplasm] => N-Acetyl-D-glucosamine(anhydrous)N-Acetylmuramic acid [cytosol] + H+ [cytosol]
   Genes: DLD14_RS13635 [WP_019235042_1]

8. N-Acetyl-D-glucosamine(anhydrous)N-Acetylmuramyl beta -1,4-N-acetylglucosaminidase
   N-Acetyl-D-glucosamine(anhydrous)N-Acetylmuramic acid + H2O => N-Acetyl-D-glucosamine + 1,6-anhydrous-N-Acetylmuramate  (cytosol)
   Genes: nagZ [WP_019234622_1]

9. N-acetylglucosamine kinase, EC 2.7.1.59
   N-Acetyl-D-glucosamine + ATP => N-Acetyl-D-glucosamine 6-phosphate + ADP + H+  (cytosol)

10. 1,6-anhydrous-N-Acetylmuramate kinase
   1,6-anhydrous-N-Acetylmuramate + ATP + H2O => N-acetylmuramate 6-phosphate + ADP + H+  (cytosol)
   Genes: DLD14_RS11670 [WP_019232168_1]

11. GlcNAc-anhMurNAc tetrapeptide transport in via proton symport (periplasm)
   N-Acetyl-D-glucosamine(anhydrous)N-Acetylmuramyl-tetrapeptide [periplasm] + H+ [periplasm] => N-Acetyl-D-glucosamine(anhydrous)N-Acetylmuramyl-tetrapeptide [cytosol] + H+ [cytosol]
   Genes: DLD14_RS13635 [WP_019235042_1]

12. N-Acetyl-D-glucosamine(anhydrous)N-Acetylmuramyl-tetrapeptide amidase
   N-Acetyl-D-glucosamine(anhydrous)N-Acetylmuramyl-tetrapeptide + H2O => L-alanine-D-glutamate-meso-2,6-diaminoheptanedioate-D-alanine + N-Acetyl-D-glucosamine(anhydrous)N-Acetylmuramic acid  (cytosol)
   Genes: DLD14_RS18020 [WP_040523284_1]

13. Tetrapeptide L,D-carboxypeptidase
   L-alanine-D-glutamate-meso-2,6-diaminoheptanedioate-D-alanine + H2O => L-alanine-D-glutamate-meso-2,6-diaminoheptanedioate + D-Alanine  (cytosol)
   Genes: WP_014845037.1 or DLD14_RS18180 [WP_040523294_1] or WP_083028171.1

14. UDP-N-acetylmuramate:L-alanyl-gamma-D-glutamyl-meso-diaminopimelate ligase
   L-alanine-D-glutamate-meso-2,6-diaminoheptanedioate + ATP + UDP-N-acetylmuramate => ADP + H+ + Phosphate + UDP-N-acetylmuramoyl-L-alanyl-D-gamma-glutamyl-meso-2,6-diaminopimelate  (cytosol)
   Genes: mpl [WP_019233098_1]

15. UDP-N-acetylmuramate:L-alanyl-gamma-D-glutamyl-meso-diaminopimelate-D-alanine ligase
   L-alanine-D-glutamate-meso-2,6-diaminoheptanedioate-D-alanine + ATP + UDP-N-acetylmuramate => ADP + H+ + Phosphate + UDP-N-acetylmuramoyl-L-alanyl-D-gamma-glutamyl-meso-2,6-diaminopimelate-D-alanine  (cytosol)
   Genes: mpl [WP_019233098_1]

16. UDP-N-acetylmuramoyl-L-alanyl-D-gamma-glutamyl-meso-2,6-diaminopimelate-D-alanine L,D-carboxypeptidase
   H2O + UDP-N-acetylmuramoyl-L-alanyl-D-gamma-glutamyl-meso-2,6-diaminopimelate-D-alanine => D-Alanine + UDP-N-acetylmuramoyl-L-alanyl-D-gamma-glutamyl-meso-2,6-diaminopimelate  (cytosol)
   Genes: WP_014845037.1 or DLD14_RS18180 [WP_040523294_1] or WP_083028171.1

17. N-Acetyl-D-glucosamine(anhydrous)N-Acetylmuramyl-tetrapeptide L,D-carboxypeptidase
   N-Acetyl-D-glucosamine(anhydrous)N-Acetylmuramyl-tetrapeptide + H2O => D-Alanine + N-Acetyl-D-glucosamine(anhydrous)N-Acetylmuramyl-tripeptide  (cytosol)
   Genes: WP_014845037.1 or DLD14_RS18180 [WP_040523294_1] or WP_083028171.1

18. N-Acetyl-D-glucosamine(anhydrous)N-Acetylmuramyl-tripeptide amidase
   N-Acetyl-D-glucosamine(anhydrous)N-Acetylmuramyl-tripeptide + H2O => L-alanine-D-glutamate-meso-2,6-diaminoheptanedioate + N-Acetyl-D-glucosamine(anhydrous)N-Acetylmuramic acid  (cytosol)
   Genes: DLD14_RS18020 [WP_040523284_1]

19. N-Acetyl-D-glucosamine(anhydrous)N-Acetylmuramyl-tripeptide beta -1,4-N-acetylglucosaminidase
   N-Acetyl-D-glucosamine(anhydrous)N-Acetylmuramyl-tripeptide + H2O => N-Acetyl-D-glucosamine + 1,6-anhydrous-N-Acetylmuramyl-tripeptide  (cytosol)
   Genes: nagZ [WP_019234622_1]

20. Anhydrous-N-Acetylmuramyl-tripeptide amidase
   1,6-anhydrous-N-Acetylmuramyl-tripeptide + H2O => L-alanine-D-glutamate-meso-2,6-diaminoheptanedioate + 1,6-anhydrous-N-Acetylmuramate  (cytosol)
   Genes: DLD14_RS18020 [WP_040523284_1]

21. N-Acetyl-D-glucosamine(anhydrous)N-Acetylmuramyl-tetrapeptide beta -1,4-N-acetylglucosaminidase
   N-Acetyl-D-glucosamine(anhydrous)N-Acetylmuramyl-tetrapeptide + H2O => N-Acetyl-D-glucosamine + 1,6-anhydrous-N-Acetylmuramyl-tetrapeptide  (cytosol)
   Genes: nagZ [WP_019234622_1]

22. Anhydrous-N-Acetylmuramyl-tetrapeptide amidase
   1,6-anhydrous-N-Acetylmuramyl-tetrapeptide + H2O => L-alanine-D-glutamate-meso-2,6-diaminoheptanedioate-D-alanine + 1,6-anhydrous-N-Acetylmuramate  (cytosol)
   Genes: DLD14_RS18020 [WP_040523284_1]

23. Anhydrous-N-Acetylmuramyl-tetrapeptide L,D-carboxypeptidase
   1,6-anhydrous-N-Acetylmuramyl-tetrapeptide + H2O => D-Alanine + 1,6-anhydrous-N-Acetylmuramyl-tripeptide  (cytosol)
   Genes: WP_014845037.1 or DLD14_RS18180 [WP_040523294_1] or WP_083028171.1

24. Murein D,D-endopeptidase (murein4px4p) (periplasm)
   H2O + Two disacharide linked murein units, tetrapeptide corsslinked tetrapeptide (A2pm->D-ala) (middle of chain) => Two linked disacharide tetrapeptide murein units (uncrosslinked, middle of chain)  (periplasm)
   Genes: WP_040522029.1 or dacB [WP_040522220_1]

25. Murein lytic transglycosylase (murein4p4p) (periplasm)
   Two linked disacharide tetrapeptide murein units (uncrosslinked, middle of chain) => 2 N-Acetyl-D-glucosamine(anhydrous)N-Acetylmuramyl-tetrapeptide  (periplasm)
   Genes: mltB [WP_019232019_1] or DLD14_RS09425 [WP_040522297_1] or mltA [WP_040522430_1] or DLD14_RS05545 [WP_040523102_1]

26. Murein L,D-endopeptidase (murein5px3p) (periplasm)
   H2O + Two disacharide linked murein units, pentapeptide corsslinked tripeptide (A2pm->A2pm) (middle of chain) => Two linked disacharide pentapeptide and tripeptide murein units (uncrosslinked, middle of chain)  (periplasm)
   Genes: DLD14_RS09845 [WP_019233090_1] or DLD14_RS16465 [WP_019233575_1] or DLD14_RS01270 [WP_019234582_1] or DLD14_RS08630 [WP_019235443_1] or WP_040522989.1 or DLD14_RS15870 [WP_058388460_1]

27. Murein lytic transglycosylase (murein4p3p) (periplasm)
   Two linked disacharide tetrapeptide and tripeptide murein units (uncrosslinked, middle of chain) => N-Acetyl-D-glucosamine(anhydrous)N-Acetylmuramyl-tripeptide + N-Acetyl-D-glucosamine(anhydrous)N-Acetylmuramyl-tetrapeptide  (periplasm)
   Genes: mltB [WP_019232019_1] or DLD14_RS09425 [WP_040522297_1] or mltA [WP_040522430_1] or DLD14_RS05545 [WP_040523102_1]

28. GlcNAc-anhMurNAc tripeptide transport in via proton symport (periplasm)
   N-Acetyl-D-glucosamine(anhydrous)N-Acetylmuramyl-tripeptide [periplasm] + H+ [periplasm] => N-Acetyl-D-glucosamine(anhydrous)N-Acetylmuramyl-tripeptide [cytosol] + H+ [cytosol]
   Genes: DLD14_RS13635 [WP_019235042_1]

29. Murein lytic transglycosylase (murein3p3p) (periplasm)
   Two linked disacharide tripeptide murein units (uncrosslinked, middle of chain) => 2 N-Acetyl-D-glucosamine(anhydrous)N-Acetylmuramyl-tripeptide  (periplasm)
   Genes: mltB [WP_019232019_1] or DLD14_RS09425 [WP_040522297_1] or mltA [WP_040522430_1] or DLD14_RS05545 [WP_040523102_1]

Subsystem: Murein Recycling